L-histidine biosynthesis in Streptomyces kanamyceticus

Class: Amino-acid biosynthesis. Proteins placed by automatic annotation (unreviewed entries).

Sub-pathway: L-histidine from 5-phospho-alpha-D-ribose 1-diphosphate
Step 1 of 9: ATP phosphoribosyltransferase (EC 2.4.2.17). Genes: hisG (CP970_36865, A0A5J6GNT6)
  1-(5-phospho-beta-D-ribosyl)-ATP + diphosphate = 5-phospho-alpha-D-ribose 1-diphosphate + ATP [RHEA:18473]
Step 2 of 9: phosphoribosyl-ATP diphosphatase (EC 3.6.1.31). Genes: hisE (CP970_36860, A0A5J6GTV6)
  1-(5-phospho-beta-D-ribosyl)-ATP + H2O = 1-(5-phospho-beta-D-ribosyl)-5'-AMP + diphosphate + H(+) [RHEA:22828]
Step 3 of 9: phosphoribosyl-AMP cyclohydrolase (EC 3.5.4.19); phosphoribosyl-ATP diphosphatase (EC 3.6.1.31). Genes: hisI (CP970_32480, A0A5J6GPM9)
  1-(5-phospho-beta-D-ribosyl)-5'-AMP + H2O = 1-(5-phospho-beta-D-ribosyl)-5-[(5-phospho-beta-D-ribosylamino)methylideneamino]imidazole-4-carboxamide [RHEA:20049]
  1-(5-phospho-beta-D-ribosyl)-ATP + H2O = 1-(5-phospho-beta-D-ribosyl)-5'-AMP + diphosphate + H(+) [RHEA:22828]
Step 4 of 9: 1-(5-phosphoribosyl)-5-[(5-phosphoribosylamino)methylideneamino]imidazole-4-carboxamide isomerase (EC 5.3.1.16); phosphoribosylanthranilate isomerase (EC 5.3.1.24). Genes: priA (CP970_32445, A0A5J6GHL8)
  1-(5-phospho-beta-D-ribosyl)-5-[(5-phospho-beta-D-ribosylamino)methylideneamino]imidazole-4-carboxamide = 5-[(5-phospho-1-deoxy-D-ribulos-1-ylimino)methylamino]-1-(5-phospho-beta-D-ribosyl)imidazole-4-carboxamide [RHEA:15469]
  N-(5-phospho-beta-D-ribosyl)anthranilate = 1-(2-carboxyphenylamino)-1-deoxy-D-ribulose 5-phosphate [RHEA:21540]
Step 5 of 9: imidazole glycerol-phosphate synthase (EC 4.3.2.10). Genes: hisF (CP970_32455, A0A5J6GLK7)
  5-[(5-phospho-1-deoxy-D-ribulos-1-ylimino)methylamino]-1-(5-phospho-beta-D-ribosyl)imidazole-4-carboxamide + L-glutamine = D-erythro-1-(imidazol-4-yl)glycerol 3-phosphate + 5-amino-1-(5-phospho-beta-D-ribosyl)imidazole-4-carboxamide + L-glutamate + H(+) [RHEA:24793]
Step 5 of 9: imidazole glycerol-phosphate synthase (EC 4.3.2.10); glutaminase (EC 3.5.1.2). Genes: hisH (CP970_32440, A0A5J6GMF0)
  5-[(5-phospho-1-deoxy-D-ribulos-1-ylimino)methylamino]-1-(5-phospho-beta-D-ribosyl)imidazole-4-carboxamide + L-glutamine = D-erythro-1-(imidazol-4-yl)glycerol 3-phosphate + 5-amino-1-(5-phospho-beta-D-ribosyl)imidazole-4-carboxamide + L-glutamate + H(+) [RHEA:24793]
  L-glutamine + H2O = L-glutamate + NH4(+) [RHEA:15889]
Step 6 of 9: imidazoleglycerol-phosphate dehydratase (EC 4.2.1.19). Genes: hisB (CP970_32435, A0A5J6GIS4)
  D-erythro-1-(imidazol-4-yl)glycerol 3-phosphate = 3-(imidazol-4-yl)-2-oxopropyl phosphate + H2O [RHEA:11040]
Step 7 of 9: histidinol-phosphate transaminase (EC 2.6.1.9). Genes: hisC (CP970_32430, A0A5J6GPL7)
  L-histidinol phosphate + 2-oxoglutarate = 3-(imidazol-4-yl)-2-oxopropyl phosphate + L-glutamate [RHEA:23744]
Step 8 of 9: histidinol-phosphatase (EC 3.1.3.15). Genes: hisN (CP970_14490, A0A5J6GBT8), hisN (CP970_01635, A0A5J6GM63), orf57 (A0A8F2FAE7)
  L-histidinol phosphate + H2O = L-histidinol + phosphate [RHEA:14465]
Step 9 of 9: histidinol dehydrogenase (EC 1.1.1.23). Genes: hisD (CP970_32425, A0A5J6GLY3)
  L-histidinol + 2 NAD(+) + H2O = L-histidine + 2 NADH + 3 H(+) [RHEA:20641]
